Organism: Pseudomonas caspiana. Proteins placed by automatic annotation (unreviewed entries).

Sub-pathway: L-leucine from 3-methyl-2-oxobutanoate
Step 1 of 4: 2-isopropylmalate synthase (EC 2.3.3.13). Genes: leuA (AUC60_02615, A0A1Y3P5J2)
  3-methyl-2-oxobutanoate + acetyl-CoA + H2O = (2S)-2-isopropylmalate + CoA + H(+) [RHEA:21524]
Step 2 of 4: 3-isopropylmalate dehydratase (EC 4.2.1.33). Genes: leuD (AUC60_25325, A0A1Y3NTT3), leuC (AUC60_25320, A0A1Y3P2M1)
  (2R,3S)-3-isopropylmalate = (2S)-2-isopropylmalate [RHEA:32287]
Step 3 of 4: 3-isopropylmalate dehydrogenase (EC 1.1.1.85). Genes: leuB (AUC60_25335, A0A1Y3NTU4)
  (2R,3S)-3-isopropylmalate + NAD(+) = 4-methyl-2-oxopentanoate + CO2 + NADH [RHEA:32271]
Step 4 of 4: branched-chain-amino-acid transaminase (EC 2.6.1.42). Genes: AUC60_02925 (A0A1Y3P9G3)
  L-valine + 2-oxoglutarate = 3-methyl-2-oxobutanoate + L-glutamate [RHEA:24813]
  L-leucine + 2-oxoglutarate = 4-methyl-2-oxopentanoate + L-glutamate [RHEA:18321]
  L-isoleucine + 2-oxoglutarate = (S)-3-methyl-2-oxopentanoate + L-glutamate [RHEA:24801]

Pathway: L-leucine biosynthesis (amino-acid biosynthesis) in Pseudomonas caspiana.
